Porphyrin metabolism - Microbacterium phosphatis
KEGG pathway mphs00860
Organism: Microbacterium phosphatis (Prokaryotes > Bacteria > Actinomycetota > Microbacterium)
Derived from the reference map by orthology, which does not show that the pathway is active here.
Only part of this genome's gene assignments is listed here.
Class: Metabolism > Metabolism of cofactors and vitamins

Reactions:
* L-Glutamate => L-Glutamyl-tRNA(Glu). tRNA(Glu) + L-Glutamate + ATP <=> L-Glutamyl-tRNA(Glu) + Diphosphate + AMP (R05578, EC 6.1.1.17). Catalysed by glutamyl-tRNA synthetase: gltX (ACOKGD_06000).
